A KEGG organism pathway
Organism: Lytechinus pictus (painted urchin) (Eukaryotes > Animals > other Deuterostomes > Echinoderms)
The steps and any description are KEGG's general ones. This genome's genes are matched to them by orthology.

Interactions and regulation (reference wiring, genes placed by orthology)
129269261 [RAC1] group (129269261 [RAC1], 129269263 [RAC1], 129269548 [RAC1], 129270323 [RAC1], 129270324 [RAC1]) activates 129275899 [PIK3CA_B_D]/129276385 [PIK3CA_B_D]/129270766 [PIK3R1_2_3].
129275899 [PIK3CA_B_D]/129276385 [PIK3CA_B_D]/129270766 [PIK3R1_2_3] indirectly activates 129264960 [AKT].
129264960 [AKT] indirectly activates 129281164 [NFKB1].
129256305 [MYD88]/129257205 [MYD88] activates 129282291 [FADD] and 129256581 [IRAK4].
129256581 [IRAK4] activates 129267741 [TRAF6]/129270342 [TRAF6].
129256305 [MYD88]/129257205 [MYD88] activates 129267741 [TRAF6]/129270342 [TRAF6].
129282029 [IKBKA] activates 129281164 [NFKB1].
129269266 [MAP2K6] phosphorylates 129256913 [P38].
129256913 [P38] activates 129270980 [JUN].
129269348 [MAP2K4]/129277916 [MAP2K7] phosphorylates 129281988 [JNK].
129281988 [JNK] phosphorylates 129270980 [JUN].
129261697 [MAP2K2] phosphorylates 129255010 [ERK].
129255010 [ERK] activates 129270980 [JUN].
129264539 [TRAF3] activates 129256699 [TBK1]/129257906 [TBK1].
129256581 [IRAK4] binds 129267741 [TRAF6]/129270342 [TRAF6].

Genes
129253566: toll-like receptor 3 [K05401]
129254128: toll-like receptor 3 [K05401]
129254341: slit homolog 2 protein-like [K05401]
129258491: slit homolog 1 protein-like [K05401]
129258655: slit homolog 3 protein-like [K05401]
129258683: toll-like receptor 3 [K05401]
129259963: toll-like receptor 4 [K05401]
129260900: insulin-like growth factor-binding protein complex acid labile subunit [K05401]
129261445: slit homolog 3 protein-like [K05401]
129262911: LOW QUALITY PROTEIN: insulin-like growth factor-binding protein complex acid labile subunit [K05401]
129262913: LOW QUALITY PROTEIN: toll-like receptor 3 [K05401]
129265614: LOW QUALITY PROTEIN: insulin-like growth factor-binding protein complex acid labile subunit [K05401]
129269107: toll-like receptor 3 isoform X1 [K05401]
129271692: toll-like receptor 3 [K05401]
129272571: toll-like receptor 3 [K05401]
129272606: toll-like receptor 3 [K05401]
129272612: toll-like receptor 3 [K05401]
129273046: toll-like receptor 3 [K05401]
129274214: protein slit-like [K05401]
129276716: slit homolog 3 protein-like [K05401]
129282808: protein slit-like [K05401]
129282819: toll-like receptor 3 [K05401]
129283094: insulin-like growth factor-binding protein complex acid labile subunit [K05401]
129269261: ras-related protein Rac1-like [K04392]
129269263: ras-related C3 botulinum toxin substrate 1-like [K04392]
129269548: ras-related C3 botulinum toxin substrate 1-like [K04392]
129270323: LOW QUALITY PROTEIN: ras-related C3 botulinum toxin substrate 1-like [K04392]
129270324: ras-related protein Rac1-like [K04392]
129275899: phosphatidylinositol 4,5-bisphosphate 3-kinase catalytic subunit beta isoform-like [K00922; EC 2.7.1.153]
129276385: phosphatidylinositol 4,5-bisphosphate 3-kinase catalytic subunit alpha isoform-like [K00922; EC 2.7.1.153]
129270766: phosphatidylinositol 3-kinase regulatory subunit alpha-like [K02649]
129264960: RAC-alpha serine/threonine-protein kinase-like [K04456; EC 2.7.11.1]
129282449: toll-interacting protein B-like [K05402]
129256305: myeloid differentiation primary response protein MyD88-like [K04729]
129257205: myeloid differentiation primary response protein MyD88-like [K04729]
129282291: FAS-associated death domain protein-like [K02373]
129256581: interleukin-1 receptor-associated kinase 4-like [K04733; EC 2.7.11.1]
129267741: TNF receptor-associated factor 6-A-like [K03175; EC 2.3.2.27]
129270342: TNF receptor-associated factor 6-like [K03175; EC 2.3.2.27]
129270175: TGF-beta-activated kinase 1 and MAP3K7-binding protein 1-like [K04403]
129282029: inhibitor of nuclear factor kappa-B kinase subunit alpha-like [K04467; EC 2.7.11.10]
129281164: nuclear factor NF-kappa-B p105 subunit-like [K02580]
129261697: dual specificity mitogen-activated protein kinase kinase 1-like [K04369; EC 2.7.12.2]
129255010: mitogen-activated protein kinase 3-like [K04371; EC 2.7.11.24]
129269266: dual specificity mitogen-activated protein kinase kinase 6-like [K04433; EC 2.7.12.2]
129269348: dual specificity mitogen-activated protein kinase kinase 4-like [K04430; EC 2.7.12.2]
129277916: dual specificity mitogen-activated protein kinase kinase 7-like [K04431; EC 2.7.12.2]
129256913: mitogen-activated protein kinase 14-like [K04441; EC 2.7.11.24]
129281988: stress-activated protein kinase JNK-like isoform X1 [K04440; EC 2.7.11.24]
129270980: transcription factor Jun-like [K04448]
129256699: serine/threonine-protein kinase TBK1-like [K05410; EC 2.7.11.10]
129257906: serine/threonine-protein kinase TBK1-like [K05410; EC 2.7.11.10]
129264539: TNF receptor-associated factor 3-like [K03174]

The pathway described above: Toll-like receptor signaling pathway - Lytechinus pictus (painted urchin)
KEGG pathway lpic04620
Class: Organismal Systems > Immune system

Specific families of pattern recognition receptors are responsible for detecting microbial pathogens and generating innate immune responses. Toll-like receptors (TLRs) are membrane-bound receptors identified as homologs of Toll in Drosophila. Mammalian TLRs are expressed on innate immune cells, such as macrophages and dendritic cells, and respond to the membrane components of Gram-positive or Gram-negative bacteria. Pathogen recognition by TLRs provokes rapid activation of innate immunity by inducing production of proinflammatory cytokines and upregulation of costimulatory molecules. TLR signaling pathways are separated into two groups: a MyD88-dependent pathway that leads to the production of proinflammatory cytokines with quick activation of NF-{kappa}B and MAPK, and a MyD88-independent pathway associated with the induction of IFN-beta and IFN-inducible genes, and maturation of dendritic cells with slow activation of NF-{kappa}B and MAPK.
